MapMan bin: Chromatin organisation > post-translational histone modification > PRC1 bifunctional histone ubiquitination and methylation reader complex > core components > LHP1-regulatory component ELP1
Species: Trochodendron aralioides
Database: MapMan bin assignment (PLAZA 5.0)
Identifier: 12.3.6.1.5
Parent bin: Chromatin organisation > post-translational histone modification > PRC1 bifunctional histone ubiquitination and methylation reader complex > core components

Genes assigned to this bin (1):
- TAR629G3288
